Coenzyme A biosynthesis in Rubripirellula lacrimiformis

Class: Cofactor biosynthesis. Proteins placed by automatic annotation (unreviewed entries).

Sub-pathway: CoA from (R)-pantothenate
Step 1 of 5: pantothenate kinase (EC 2.7.1.33). Genes: coaX (K227x_01860, A0A517N484)
  (R)-pantothenate + ATP = (R)-4'-phosphopantothenate + ADP + H(+) [RHEA:16373]
Step 4 of 5: pantetheine-phosphate adenylyltransferase (EC 2.7.7.3). Genes: coaD (K227x_24760, A0A517NAP5)
  (R)-4'-phosphopantetheine + ATP + H(+) = 3'-dephospho-CoA + diphosphate [RHEA:19801]
Step 5 of 5: dephospho-CoA kinase (EC 2.7.1.24). Genes: coaE (K227x_36640, A0A517NDQ8)
  3'-dephospho-CoA + ATP = ADP + CoA + H(+) [RHEA:18245]
